# Photosynthesis > photophosphorylation > photosystem II > assembly > assembly factor (RBD1)

Organism: Oryza sativa ssp. japonica
Source: MapMan bin assignment (PLAZA 5.0)

Genes assigned to this bin (1):
- LOC4345270 (uncharacterized LOC4345270)

Identifier: 1.1.1.3.15
Parent bin: Photosynthesis > photophosphorylation > photosystem II > assembly
